KBase model GCF_000214415.1, a genome-scale metabolic model of Methanotorris igneus Kol 5: subsystems with one or two reactions
The model file names no subsystems; reactions are grouped by the subsystem or pathway that their identifiers have in BiGG, VMH, KEGG or MetaCyc, so a group may be only a fragment of its pathway.

Oxidative Phosphorylation
- FADH2 + Ubiquinone-8 → FAD + H+ + Ubiquinol-8 in the cytosol. succinate dehyrdogenase, encoded by tfrB [METIG_RS02765] and tfrA [METIG_RS00085].

(aminomethyl)phosphonate degradation
- H2O + PPi → 2 Phosphate + H+ in the cytosol. diphosphate phosphohydrolase (EC 3.6.1.1), encoded by METIG_RS05530.

Transport, Vacuolar
- H2O [cytosol] → H2O [extracellular space]. H2Ot5, no gene assigned.

Purine and Pyrimidine Biosynthesis
- S-Dihydroorotate + Menaquinone 8 → Orotate + Menaquinol 8 in the cytosol. dihydroorotic acid (menaquinone-8) (EC 1.3.3.1), encoded by METIG_RS01280 and METIG_RS03265.

Peptidoglycan Metabolism
- ATP + NH3 + Undecaprenyl-diphospho-N-acetylmuramoyl-(N-acetylglucosamine)-L-alanyl-D-glutamyl-L-lysyl-D-alanyl-D-alanine → ADP + Phosphate + H+ + Undecaprenyl-diphospho-N-acetylmuramoyl-(N-acetylglucosamine)-L-alanyl-D-glutaminyl-L-lysyl-D-alanyl-D-alanine in the cytosol. Undecaprenyl-diphospho-N-acetylmuramoyl-(N-acetylglucosamine)- (EC 6.3.1.2), encoded by glnA [METIG_RS06910].

Synthesis and degradation of ketone bodies
- H2O + Acetyl-CoA + Acetoacetyl-CoA → CoA + H+ + HMG-CoA in the cytosol. acetyl-CoA:acetoacetyl-CoA C-acetyltransferase (thioester-hydrolysing, carboxymethyl-forming) (EC 2.3.3.10, 4.1.3.5), encoded by METIG_RS07315.

Pentose and glucuronate interconversions
- UTP + Glucose-1-phosphate ⇌ PPi + UDP-glucose in the cytosol. UTP:alpha-D-glucose-1-phosphate uridylyltransferase (EC 2.7.7.9), encoded by galU [METIG_RS01965].

superpathway of chorismate metabolism
- H2O + GTP → Formate + H+ + 7,8-Dihydroneopterin 3'-triphosphate in the cytosol. GTP 7,8-8,9-dihydrolase (EC 3.5.4.16), encoded by mptA [METIG_RS05715].
- 1-4-Dihydroxy-2-naphthoate + Farnesylfarnesylgeraniol → CO2 + PPi + 2-Demethylmenaquinol 8 in the cytosol. 1,4-dihydroxy-2-naphthoate octaprenyltransferase (EC 2.5.1.74), no gene assigned.

Lysine degradation
- 2-Oxo-6-aminocaproate → H2O + H+ + delta1-Piperideine-2-carboxylate in the cytosol. 6-Amino-2-oxohexanoate cyclation, no gene assigned.
- L-Lysine ⇌ L-beta-Lysine in the cytosol. L-Lysine 2,3-aminomutase (EC 5.4.3.2), encoded by METIG_RS02025.

Galactose metabolism
- UDP-glucose ⇌ UDP-galactose in the cytosol. UDPglucose 4-epimerase (EC 5.1.3.2), encoded by METIG_RS08315.

Citric Acid Cycle
- Fumarate + Menaquinol 8 ⇌ Succinate + Menaquinone 8 in the cytosol. fumarate reductase (EC 1.3.99.1), encoded by tfrA [METIG_RS00085] or (tfrB [METIG_RS02765] and tfrA [METIG_RS00085]).
- Fumarate + 2-Demethylmenaquinol 8 ⇌ Succinate + 2-Demethylmenaquinone 8 in the cytosol. fumarate reductase (EC 1.3.99.1), encoded by tfrA [METIG_RS00085] or (tfrB [METIG_RS02765] and tfrA [METIG_RS00085]).

Glutathione metabolism
- H2O + Cys-Gly ⇌ Glycine + L-Cysteine in the cytosol. L-cysteinylglycine dipeptidase (EC 3.4.11.1, 3.4.11.2, 3.4.11.23), encoded by map [METIG_RS08470] or METIG_RS01715.
- L-Glutamate + Cys-Gly → H2O + GSH in the cytosol. glutathione gamma-glutamylaminopeptidase (EC 2.3.2.2, 3.4.19.13), no gene assigned.

adenosylcobalamin biosynthesis II (aerobic)
- S-Adenosyl-L-methionine + UroporphyrinogenIII ⇌ S-Adenosyl-homocysteine + H+ + Precorrin 1 in the cytosol. S-adenosyl-L-methionine:uroporphyrinogen-III C-methyltransferase (EC 2.1.1.107), encoded by cobA [METIG_RS02155].
- S-Adenosyl-L-methionine + Precorrin 1 ⇌ S-Adenosyl-homocysteine + Precorrin 2 in the cytosol. S-adenosyl-L-methionine:precorrin-1 C-methyltransferase (EC 2.1.1.107), encoded by cobA [METIG_RS02155].

Vitamin B6 metabolism
- H2O + 4-(Phosphonooxy)-threonine → Phosphate + 4-Hydroxy-L-threonine in the cytosol. O-Phospho-4-hydroxy-L-threonine phospho-lyase (adding water) (EC 4.2.3.1), encoded by thrC [METIG_RS00595].
- L-Glutamine + Glyceraldehyde3-phosphate + D-Ribulose5-phosphate → 3 H2O + Phosphate + Pyridoxal phosphate + L-Glutamate + H+ in the cytosol. Pyridoxal 5-phosphate synthase, encoded by pdxT [METIG_RS03760] or pdxS [METIG_RS05235].

aerobic respiration I (cytochrome c)
- Succinate + Ubiquinone-8 ⇌ Fumarate + Ubiquinol-8 in the cytosol. fumarate reductase complex (i.e. FRD, involved in anaerobic respiration, repressed in aerobic respiration) (EC 1.3.5.1, 1.3.99.1), encoded by tfrA [METIG_RS00085] or (tfrB [METIG_RS02765] and tfrA [METIG_RS00085]).

Selenocompound metabolism
- H2O + ATP + Selenide ⇌ Phosphate + AMP + 2 H+ + Selenophosphate in the cytosol. ATP:selenide, water phosphotransferase (EC 2.7.9.3), encoded by selD [METIG_RS00215].

Carbon fixation in photosynthetic organisms
- D-fructose-6-phosphate + Glyceraldehyde3-phosphate ⇌ D-Xylulose5-phosphate + D-Erythrose4-phosphate in the cytosol. D-Fructose 6-phosphate:D-glyceraldehyde-3-phosphate glycolaldehyde transferase (EC 2.2.1.1), encoded by METIG_RS03370 or METIG_RS03360.

Central Metabolism
- CO2 + H+ + Succinyl-CoA + Reducedferredoxin ⇌ CoA + 2-Oxoglutarate + Oxidizedferredoxin in the cytosol. 2-oxoglutarate synthase (rev) (EC 1.2.7.3), encoded by METIG_RS05460 or METIG_RS07240 or METIG_RS07235 or METIG_RS07040.

Carbon fixation pathways in prokaryotes
- Fumarate + FADH2 → FAD + Succinate + H+ in the cytosol. Succinate:(acceptor) oxidoreductase (EC 1.3.99.1), encoded by tfrB [METIG_RS02765] and tfrA [METIG_RS00085].

Channel-type facilitator
- H+ [extracellular space] + K+ [cytosol] ⇌ H+ [cytosol] + K+ [extracellular space]. potassium transport out via proton antiport (EC 2.A.37.-.-), encoded by METIG_RS03950 or METIG_RS05105.

superpathway of histidine, purine, and pyrimidine biosynthesis
- S-Dihydroorotate + Ubiquinone-8 → Orotate + Ubiquinol-8 in the cytosol. (S)-dihydroorotate:quinone oxidoreductase (EC 1.3.3.1, 1.3.5.2), encoded by METIG_RS01280 and METIG_RS03265.

superpathway of purine nucleotides de novo biosynthesis II
- ATP + Formate + GAR → ADP + Phosphate + H+ + N-Formyl-GAR in the cytosol. glycinamide ribonucleotide transformylase (EC 2.1.2.-), encoded by purT [METIG_RS05315].

Phenylalanine metabolism
- 2-Oxoglutarate + L-Phenylalanine ⇌ L-Glutamate + Phenylpyruvate in the cytosol. L-Phenylalanine:2-oxoglutarate aminotransferase (EC 2.6.1.1, 2.6.1.5, 2.6.1.57), encoded by hisC [METIG_RS07260].

Sulfur metabolism
- Sulfate + 3 H+ + 2 Cytochrome c2+ → H2O + Sulfite + 2 Cytochrome c3+ in the cytosol. Sulfite:ferricytochrome-c oxidoreductase (EC 1.8.2.1), no gene assigned.
- 3 NADPH + 3 H+ + Sulfite → 3 H2O + 3 NADP + H2S in the cytosol. hydrogen-sulfide:NADP+ oxidoreductase (EC 1.8.1.2, 1.8.2.2), no gene assigned.

Aminobenzoate degradation
- CO2 + H2O2 + p-Hydroxybenzaldehyde → O2 + H+ + (S)-4-Hydroxymandelate in the cytosol. (S)-2-Hydroxy-2-(4-hydroxyphenyl)acetate:oxygen 1-oxidoreductase (EC 1.1.3.19), no gene assigned.

formaldehyde assimilation I (serine pathway)
- Formaldehyde + Tetrahydrofolate → H2O + 5-10-Methylenetetrahydrofolate in the cytosol. formaldehyde thf binding, no gene assigned.

L-lysine biosynthesis I
- Pyruvate + L-Aspartate4-semialdehyde → 2 H2O + H+ + Dihydrodipicolinate in the cytosol. L-Aspartate-4-semialdehyde hydro-lyase (adding pyruvate and cyclizing) (EC 4.2.1.52), no gene assigned.

Caffeine metabolism
- H2O + NADP + Formaldehyde + XAN → NADPH + O2 + H+ + 3-Methylxanthine in the cytosol. rxn07758 (EC 1.13.12.-), no gene assigned.
- H2O + NADP + Formaldehyde + 3-Methylxanthine → NADPH + O2 + H+ + Theophylline in the cytosol. rxn07764 (EC 1.13.12.-), no gene assigned.

Fatty Acid Metabolism
- 2 NADPH + 3 H+ + Malonyl-CoA + Palmitate → H2O + 2 NADP + CoA + CO2 + ocdca in the cytosol. fatty acid synthase (n-C18:0), no gene assigned.
- 7 NADH + PPi + AMP + 8 Acetyl-CoA + 2 H+ + 6 FADH2 → 7 H2O + ATP + 7 NAD + 8 CoA + 6 FAD + hexadecenoate in the cytosol. Fatty acid oxidation (n-C16:1), no gene assigned.

Valine, leucine, and isoleucine metabolism
- NAD + 2-Isopropylmalate → NADH + CO2 + 4MOP in the cytosol. 3-isopropylmalate dehydrogenase, no gene assigned.

One carbon pool by folate
- NADPH + H+ + Dihydrofolate → NADP + Tetrahydrofolate in the cytosol. 5,6,7,8-Tetrahydrofolate:NADP+ oxidoreductase (EC 1.5.1.3), no gene assigned.
- NADPH + CO2 + H+ + Tetrahydrofolate → H2O + NADP + 10-Formyltetrahydrofolate in the cytosol. 10-formyltetrahydrofolate:NADP+ oxidoreductase (EC 1.5.1.6), no gene assigned.

beta-Alanine metabolism
- NADH + CO2 + Acetyl-CoA → NAD + CoA + 3-Oxopropanoate in the cytosol. 3-Oxopropanoate:NAD+ oxidoreductase (decarboxylating, CoA-acetylating) (EC 1.2.1.18, 1.2.1.27), no gene assigned.
- L-Glutamate + 3-Oxopropanoate → 2-Oxoglutarate + beta-Alanine in the cytosol. beta-alanine:2-oxoglutarate aminotransferase (EC 2.6.1.19, 2.6.1.55), no gene assigned.

hydrogen oxidation II (aerobic, NAD)
- NADH + H+ → NAD + H2 in the cytosol. Hydrogen:NAD+ oxidoreductase (EC 1.12.1.2, 1.12.1.5), no gene assigned.

Biosynthesis of vancomycin group antibiotics
- CO2 + (S)-4-Hydroxymandelate → O2 + p-hydroxyphenylpyruvate in the cytosol. 4-hydroxyphenylpyruvate:oxygen oxidoreductase (decarboxylating) (EC 1.13.11.46), no gene assigned.

D-Alanine metabolism
- ATP + 2 D-Alanine → ADP + Phosphate + H+ + Ala-Ala in the cytosol. D-AlanineD-Alanine ligase (ADP-forming) (EC 6.3.2.4), no gene assigned.

Lipid A-core biosynthesis (E. coli K-12)
- 3 H+ + kdo2-lipid a + ADP-L-glycero-D-manno-heptose → ADP + heptosyl-kdo2-lipidA in the cytosol. heptosyltransferase I (LPS core synthesis) (EC 2.4.-.-), no gene assigned.
- ADP-L-glycero-D-manno-heptose + heptosyl-kdo2-lipidA → ADP + heptosyl-heptosyl-kdo2-lipidA in the cytosol. heptosyltransferase II (LPS core synthesis) (EC 2.-.-.-), no gene assigned.

L-isoleucine degradation I
- NAD + CoA + 3MOP → NADH + CO2 + 2-Methylbutyryl-CoA in the cytosol. (S)-3-methyl-2-oxopentanoate:NAD+ 2-oxidoreductase (CoA-methylbutanoylating) (EC 1.2.1.-, 1.2.1.25), no gene assigned.

UTP and CTP dephosphorylation II
- 2 Phosphate + 3 H+ + UMP → 2 H2O + UTP in the cytosol. ATP diphosphohydrolase (phosphate-forming) (EC 3.6.1.5), no gene assigned.

Nucleotide Salvage Pathway
- Guanosine + Triphosphate → H2O + GTP in the cytosol. Nucleoside triphosphate tripolyhydrolase (EC 3.1.5.1), no gene assigned.

Fatty acid synthesis
- 8 H2O + 16 NADP + 7 CO2 + 7 ACP + Octadecanoyl-ACP → 16 NADPH + 15 H+ + Acetoacetyl-ACP + 7 Malonyl-acyl-carrierprotein- in the cytosol. Fatty acid biosynthesis (n-C18:0), no gene assigned.
- 6 H2O + 13 NADP + 8 CoA + 7 CO2 + hexadecenoate → 13 NADPH + Acetyl-CoA + 19 H+ + 7 Malonyl-CoA in the cytosol. b-ketoacyl synthetase (n-C16:1), no gene assigned.

superpathway of (Kdo)2-lipid A biosynthesis
- D-Ribulose5-phosphate → D-Arabinose5-phosphate in the cytosol. D-arabinose-5-phosphate aldose-ketose-isomerase (EC 5.3.1.13), no gene assigned.

L-leucine degradation I
- NAD + CoA + 4MOP → NADH + CO2 + Isovaleryl-CoA in the cytosol. 4-methyl-2-oxopentanoate:NAD+ oxidoreductase (CoA-mehtylpropanoylating) (EC 1.2.1.25), no gene assigned.

Fatty acid elongation
- 14 NADPH + Acetyl-CoA + 20 H+ + 7 Malonyl-CoA → 6 H2O + 14 NADP + 8 CoA + 7 CO2 + Palmitate in the cytosol. b-ketoacyl synthetase (palmitate, n-C16:0), no gene assigned.

ATP biosynthesis
- ADP [cytosol] + Phosphate [cytosol] + 4 H+ [extracellular space] → H2O [cytosol] + ATP [cytosol] + 3 H+ [cytosol]. F(1)-ATPase (EC 3.6.3.14, 7.1.2.2), no gene assigned.

Threonine and Lysine Metabolism
- NADPH + NH3 + 2 H+ + tetrahydrodipicolinate → NADP + meso-2,6-Diaminopimelate in the cytosol. diaminopimelate dehydrogenase, no gene assigned.

Teichoic acid biosynthesis
- Isopentenyldiphosphate + all-trans-Hexaprenyl diphosphate → PPi + H+ + all-trans-Heptaprenyl diphosphate in the cytosol. trans-hexaprenyltranstransferase (EC 2.5.1.-, 2.5.1.30), no gene assigned.